A KEGG organism pathway
Organism: Esox lucius (northern pike) (Eukaryotes > Animals > Fishes > other Teleostei)
Projected from a reference pathway through KEGG orthologs, so not all of it need apply to this organism.

## Reaction sequence 1 (genes listed for only part of it)
1) L-Aspartate => Iminoaspartate. L-Aspartate + NAD+ <=> Iminoaspartate + NADH + H+ (R07410, EC 1.4.1.21). Catalysed by aspartate dehydrogenase: aspdh (105007708). Alternatively: L-Aspartate + NADP+ <=> Iminoaspartate + NADPH + H+ (R07407, EC 1.4.1.21). Catalysed by aspartate dehydrogenase: aspdh.
2) Iminoaspartate => Quinolinate. Reaction R04292. No gene is listed for this step.
3) Quinolinate => Nicotinate D-ribonucleotide. Nicotinate D-ribonucleotide + Diphosphate + CO2 <=> Quinolinate + 5-Phospho-alpha-D-ribose 1-diphosphate (R03348, EC 2.4.2.19). Catalysed by nicotinate-nucleotide pyrophosphorylase (carboxylating): qprt (105021602).
4) Nicotinate D-ribonucleotide <=> Deamino-NAD+. ATP + Nicotinate D-ribonucleotide <=> Diphosphate + Deamino-NAD+ (R03005, EC 2.7.7.1, 2.7.7.18). Catalysed by nicotinamide mononucleotide adenylyltransferase: nmnat2 (105018116), nmnat3 (105021144), nmnat1 (105022961).
5) Deamino-NAD+ => NAD+. ATP + Deamino-NAD+ + L-Glutamine + H2O <=> AMP + Diphosphate + NAD+ + L-Glutamate (R00257, EC 6.3.5.1). Catalysed by NAD+ synthase (glutamine-hydrolysing): nadsyn1 (105017272).

## Further reactions
  Nicotinate D-ribonucleotide <=> Nicotinate. Nicotinate D-ribonucleotide + Diphosphate + ADP + Orthophosphate <=> Nicotinate + 5-Phospho-alpha-D-ribose 1-diphosphate + ATP + H2O + H+ (R01724, EC 6.3.4.21). Catalysed by nicotinate phosphoribosyltransferase: naprt (105011954).
  Nicotinate D-ribonucleotide => Nicotinate D-ribonucleoside. Nicotinate D-ribonucleotide + H2O <=> Nicotinate D-ribonucleoside + Orthophosphate (R03346, EC 3.1.3.5). Catalysed by 5'-nucleotidase: nt5m (105005627), nt5c1aa (105006282), nt5c2a (105008017), nt5c2b (105012232), nt5c2l1 (105014979), 105015617, nt5c1bb (105017564), 105023353, 105028875, 114839875; 5'-nucleotidase: nt5e (105017847).
  Nicotinate D-ribonucleoside <=> Nicotinate. Nicotinate D-ribonucleoside + Orthophosphate <=> Nicotinate + alpha-D-Ribose 1-phosphate + H+ (R02295, EC 2.4.2.1). Catalysed by purine-nucleoside phosphorylase: pnp4a (105017069), pnp4b (105019174), 105022843, pnp6 (105023463), 105030127, 105030128.
  Nicotinate D-ribonucleoside => Nicotinate D-ribonucleotide. Nicotinate D-ribonucleotide + ADP <=> Nicotinate D-ribonucleoside + ATP (R03347, EC 2.7.1.173). Catalysed by nicotinamide/nicotinate riboside kinase: mibp (105011453), nmrk1 (105014473), 105022569, mibp2 (105022653).
  Deamino-NAD+ => Nicotinate D-ribonucleotide. Deamino-NAD+ + H2O <=> AMP + Nicotinate D-ribonucleotide (R03004, EC 3.6.1.22, 3.6.1.9). Catalysed by ectonucleotide pyrophosphatase/phosphodiesterase family member 1/3: enpp1 (105015326), 105028040; NAD+ diphosphatase: nudt13 (105025147), nudt12 (105025382).
  NAD+ => Nicotinamide. NAD+ + H2O <=> Nicotinamide + ADP-ribose (R00102, EC 3.2.2.6). Catalysed by ADP-ribosyl cyclase 1: 105031580; NAD(+) hydrolase SARM1: sarm1 (105007954).
  Nicotinamide => 1-Methylnicotinamide. S-Adenosyl-L-methionine + Nicotinamide + H+ <=> S-Adenosyl-L-homocysteine + 1-Methylnicotinamide (R01269, EC 2.1.1.1). Catalysed by nicotinamide N-methyltransferase: zgc:64002 (105011159).
  1-Methylnicotinamide => N1-Methyl-4-pyridone-5-carboxamide. 1-Methylnicotinamide + Oxygen + H2O <=> N1-Methyl-4-pyridone-5-carboxamide + Hydrogen peroxide + H+ (R04085, EC 1.2.3.1). Catalysed by aldehyde oxidase: aox6 (105022540).
  1-Methylnicotinamide => N1-Methyl-2-pyridone-5-carboxamide. 1-Methylnicotinamide + Oxygen + H2O <=> N1-Methyl-2-pyridone-5-carboxamide + Hydrogen peroxide + H+ (R08408, EC 1.2.3.1). Catalysed by aldehyde oxidase: aox6.
  NAD+ => Nicotinamide D-ribonucleotide. NAD+ + H2O <=> AMP + Nicotinamide D-ribonucleotide (R00103, EC 3.6.1.22, 3.6.1.9). Catalysed by ectonucleotide pyrophosphatase/phosphodiesterase family member 1/3: enpp1, 105028040; NAD+ diphosphatase: nudt13, nudt12.
  Nicotinamide D-ribonucleotide <=> NAD+. ATP + Nicotinamide D-ribonucleotide <=> Diphosphate + NAD+ (R00137, EC 2.7.7.1, 2.7.7.18). Catalysed by nicotinamide mononucleotide adenylyltransferase: nmnat2, nmnat3, nmnat1.
  NAD+ => NADP+. ATP + NAD+ <=> ADP + NADP+ (R00104, EC 2.7.1.23). Catalysed by NAD+ kinase: nadka (105013687), nadkb (105022770), nadk2 (105025172).
  NADP+ => Nicotinamide. NADP+ + Nicotinate <=> Nicotinamide + Nicotinic acid adenine dinucleotide phosphate (R00119, EC 2.4.99.20). Catalysed by ADP-ribosyl cyclase 1: 105031580.
  NAD+ => Nicotinamide. NAD+ + Histone N6-acetyl-L-lysine + H2O <=> Nicotinamide + Histone-L-lysine + O-Acetyl-ADP-ribose + H+ (R10633, EC 2.3.1.286). Catalysed by NAD-dependent protein deacetylase sirtuin 1: sirt1 (105028637); NAD-dependent protein deacetylase sirtuin 2: sirt2 (105026873); NAD-dependent protein deacetylase sirtuin 3: sirt3 (105007371), si:dkey-103i16.6 (105022153); NAD-dependent protein deacetylase/lipoamidase sirtuin 4: sirt4 (105016891); NAD-dependent protein deacetylase sirtuin 5: sirt5 (105011946), 105018639; NAD-dependent protein deacetylase sirtuin 6: sirt6 (105020481); NAD-dependent protein deacetylase sirtuin 7: sirt7 (105012033).
  NAD+ => Nicotinamide. NAD+ + Protein N6-acetyl-L-lysine + H2O <=> Nicotinamide + Protein lysine + O-Acetyl-ADP-ribose + H+ (R10634, EC 2.3.1.286). Catalysed by NAD-dependent protein deacetylase sirtuin 1: sirt1; NAD-dependent protein deacetylase sirtuin 2: sirt2; NAD-dependent protein deacetylase sirtuin 3: sirt3, si:dkey-103i16.6; NAD-dependent protein deacetylase/lipoamidase sirtuin 4: sirt4; NAD-dependent protein deacetylase sirtuin 5: sirt5, 105018639; NAD-dependent protein deacetylase sirtuin 6: sirt6; NAD-dependent protein deacetylase sirtuin 7: sirt7.
  NAD+ <=> NADP+. NADPH + NAD+ + H+ <=> NADP+ + NADH + H+ (R13176, EC 7.1.1.1). Catalysed by proton-translocating NAD(P)+ transhydrogenase: nnt (105014731), 105022657.
  Nicotinamide D-ribonucleotide <=> Nicotinamide. Nicotinamide D-ribonucleotide + Diphosphate <=> Nicotinamide + 5-Phospho-alpha-D-ribose 1-diphosphate (R01271, EC 2.4.2.12). Catalysed by nicotinamide phosphoribosyltransferase: nampt2 (105017246), nampt1 (105025655), 105029720.
  Nicotinamide D-ribonucleotide => Nicotinamide-beta-riboside. Nicotinamide D-ribonucleotide + H2O <=> Nicotinamide-beta-riboside + Orthophosphate (R02323, EC 3.1.3.5). Catalysed by 5'-nucleotidase: nt5m, nt5c1aa, nt5c2a, nt5c2b, nt5c2l1, 105015617, nt5c1bb, 105023353, 105028875, 114839875; 5'-nucleotidase: nt5e.
  Nicotinamide-beta-riboside <=> Nicotinamide. Nicotinamide-beta-riboside + Orthophosphate <=> Nicotinamide + alpha-D-Ribose 1-phosphate (R02294, EC 2.4.2.1). Catalysed by purine-nucleoside phosphorylase: pnp4a, pnp4b, 105022843, pnp6, 105030127, 105030128.
  Nicotinamide-beta-riboside => Nicotinamide D-ribonucleotide. ATP + Nicotinamide-beta-riboside <=> ADP + Nicotinamide D-ribonucleotide (R02324, EC 2.7.1.22). Catalysed by nicotinamide/nicotinate riboside kinase: mibp, nmrk1, 105022569, mibp2.

## Compounds on the reference map, across all species
NAD+; NADP+; Pyruvate; Succinate; L-Aspartate; Glycerone phosphate; Fumarate; Nicotinamide; Propanoate; Succinate semialdehyde; Nicotinate; 4-Aminobutanoate; Nicotinamide D-ribonucleotide; Nicotine; Deamino-NAD+; 2,3-Dimethylmaleate; 6-Hydroxynicotinate; (S)-6-Hydroxynicotine; 2,5-Dihydroxypyridine; Nicotinate D-ribonucleotide; 6-Hydroxypseudooxynicotine; Maleic acid; Maleamate; Methylitaconate; 1-Methylnicotinamide; 2-Methyleneglutarate; (R)-6-Hydroxynicotine; 2,6-Dihydroxypyridine; Nicotinamide-beta-riboside; 2,3,6-Trihydroxypyridine; (2R,3S)-2,3-Dimethylmalate; Quinolinate; 6-Oxo-1,4,5,6-tetrahydronicotinate; Nicotinurate; Iminoaspartate; Nicotinate D-ribonucleoside; N1-Methyl-2-pyridone-5-carboxamide; N1-Methyl-4-pyridone-5-carboxamide; 1-Methylpyrrolinium; 2,6-Dihydroxynicotinate; 2,6-Dihydroxypseudooxynicotine; 4-Methylaminobutyrate; 2,6-Dihydroxy-N-methylmyosmine; Blue pigment; 2-Formylglutarate; (R)-Nicotine; (S)-2-(Hydroxymethyl)glutarate; N-Formylmaleamic acid; 4-Oxo-1-(3-pyridyl)-1-butanone; 3-Succinoylpyridine; 6-Hydroxy-3-succinoylpyridine; Pseudooxynicotine; 3,3'-Bipyridine-2,2',5,5',6,6'-hexol; 5-(N-Methyl-4,5-dihydro-1H-pyrrol-2-yl)pyridin-2-ol; N-Methylmyosmine

This pathway is Nicotinate and nicotinamide metabolism - Esox lucius (northern pike).
KEGG pathway els00760
Class: Metabolism > Metabolism of cofactors and vitamins

## Modules complete in this genome
  NAD biosynthesis, tryptophan => quinolinate => NAD (M00912)

## Related pathways
  Citrate cycle (TCA cycle); Alanine, aspartate and glutamate metabolism; Tryptophan metabolism; Pyruvate metabolism
